Organism: Junco hyemalis. Proteins placed by automatic annotation (unreviewed entries).

Member: NADP-retinol dehydrogenase (EC 1.1.1.300). Genes: ENSJHYG00000017000.1 (A0A8C5JN49)
  all-trans-retinol + NADP(+) = all-trans-retinal + NADPH + H(+) [RHEA:25033]

Pathway: retinol metabolism (cofactor metabolism) in Junco hyemalis.
